MapMan bin: Protein biosynthesis > aminoacyl-tRNA synthetase activities > phenylalanine-tRNA ligase heterodimer
Species: Punica granatum
Database: MapMan bin assignment (PLAZA 5.0)
Identifier: 17.2.16
Parent bin: Protein biosynthesis > aminoacyl-tRNA synthetase activities
Child terms with annotated genes: Protein biosynthesis > aminoacyl-tRNA synthetase activities > phenylalanine-tRNA ligase heterodimer > subunit alpha (1); Protein biosynthesis > aminoacyl-tRNA synthetase activities > phenylalanine-tRNA ligase heterodimer > subunit beta (1)

Protein biosynthesis > aminoacyl-tRNA synthetase activities > phenylalanine-tRNA ligase heterodimer > subunit alpha (1):
PGR042G0613

Protein biosynthesis > aminoacyl-tRNA synthetase activities > phenylalanine-tRNA ligase heterodimer > subunit beta (1):
- PGR119G2172
